Organism: Rattus norvegicus (translated from human by orthology)
Modification: phosphorylation

Substrates and sites (the sources may list a subunit or partner of the modifying enzyme):
- Acaca: Ser79 [SIGNOR; PMID 25050742]
- Banf1: Ser4 [REACH, SIGNOR; PMID 16495336, 24265311, 32192570]
- Hdac3: Ser424 [SIGNOR; PMID 15805470]
- Ndel1: Thr219 [SIGNOR; PMID 18347064]

Enzyme: A6I9D8